L-methionine biosynthesis via salvage pathway in Penicillium ucsense

Class: Amino-acid biosynthesis. Proteins placed by automatic annotation (unreviewed entries).

Sub-pathway: S-methyl-5-thio-alpha-D-ribose 1-phosphate from S-methyl-5'-thioadenosine (phosphorylase route)
Step 1 of 1: S-methyl-5'-thioadenosine phosphorylase (EC 2.4.2.28). Genes: PECM_006086 (A0A8J8WI98)
  S-methyl-5'-thioadenosine + phosphate = 5-(methylsulfanyl)-alpha-D-ribose 1-phosphate + adenine [RHEA:11852]

Sub-pathway: L-methionine from S-methyl-5-thio-alpha-D-ribose 1-phosphate
Step 1 of 6: S-methyl-5-thioribose-1-phosphate isomerase (EC 5.3.1.23). Genes: MRI1 (PECM_007709, A0A8J8W062)
  5-(methylsulfanyl)-alpha-D-ribose 1-phosphate = 5-(methylsulfanyl)-D-ribulose 1-phosphate [RHEA:19989]
Step 2 of 6: methylthioribulose 1-phosphate dehydratase (EC 4.2.1.109). Genes: MDE1 (PECM_007038, A0A8J8W0X4)
  5-(methylsulfanyl)-D-ribulose 1-phosphate = 5-methylsulfanyl-2,3-dioxopentyl phosphate + H2O [RHEA:15549]
Step 5 of 6: acireductone dioxygenase (Fe(2+)-requiring) (EC 1.13.11.54); acireductone dioxygenase (Ni(2+)-requiring) (EC 1.13.11.53). Genes: ADI1 (PECM_003905, A0A8J8WKB6)
  1,2-dihydroxy-5-(methylsulfanyl)pent-1-en-3-one + O2 = 4-methylsulfanyl-2-oxobutanoate + formate + 2 H(+) [RHEA:24504]
  1,2-dihydroxy-5-(methylsulfanyl)pent-1-en-3-one + O2 = 3-(methylsulfanyl)propanoate + CO + formate + 2 H(+) [RHEA:14161]
